Ralstonia insidiosa ATCC 49129

Carbohydrate-active enzymes of this genome, by CAZy family (locus or protein name [GenBank protein]).
Taxonomy ID: 190721
Lineage: cellular organisms; Bacteria; Pseudomonadati; Pseudomonadota; Betaproteobacteria; Burkholderiales; Burkholderiaceae; Ralstonia
Glycoside Hydrolases (GH) in 30 proteins; GlycosylTransferases (GT) in 35 proteins; Polysaccharide Lyases (PL) in 2 proteins; Carbohydrate Esterases (CE) in 5 proteins; Carbohydrate-Binding Modules (CBM) in 6 proteins

GH3 (1): A9Y76_10955 [ANJ72948.1]
GH13 (1): A9Y76_26030 [ANJ75918.1]
GH18 (1): A9Y76_25325 [ANJ75791.1]
GH19 (1): A9Y76_23375 [ANJ75441.1]
GH23 (4): A9Y76_18030 [ANJ74235.1]; A9Y76_11490 [ANJ73053.1]; A9Y76_03590 [ANJ71614.1]; A9Y76_14885 [ANJ74534.1]
GH23+CBM50 (1): A9Y76_05855 [ANJ72016.1]
GH31 (1): A9Y76_10270 [ANJ72826.1]
GH73 (1): A9Y76_23685 [ANJ75499.1]
GH77 (1): A9Y76_26020 [ANJ75917.1]
GH88 (1): A9Y76_08010 [ANJ72417.1]
GH102 (1): A9Y76_15235 [ANJ73732.1]
GH103 (1): A9Y76_12150 [ANJ73181.1]
GH135 (1): A9Y76_25825 [ANJ75883.1]
GH166+CE21 (2): A9Y76_12385 [ANJ73222.1]; A9Y76_16675 [ANJ73984.1]
GH186 (3): A9Y76_16265 [ANJ73913.1]; A9Y76_26170 [ANJ75945.1]; A9Y76_15445 (MdoG) [ANJ73768.1]
GH191 (1): A9Y76_04140 [ANJ71712.1]
GHnc (7): A9Y76_27240 [ANJ76302.1]; A9Y76_15330 [ANJ73749.1]; A9Y76_28850 [ANJ76619.1]; A9Y76_28775 [ANJ76607.1]; A9Y76_10580 [ANJ72885.1]; A9Y76_23095 [ANJ75387.1]; A9Y76_07730 [ANJ72365.1]
GT1 (1): A9Y76_19165 [ANJ74703.1]
GT2 (11): A9Y76_09165 [ANJ72624.1]; A9Y76_25310 [ANJ75788.1]; A9Y76_23520 [ANJ75468.1]; A9Y76_15450 [ANJ73769.1]; A9Y76_23585 [ANJ75481.1]; A9Y76_04380 [ANJ71755.1]; A9Y76_04375 [ANJ71754.1]; A9Y76_23570 [ANJ75478.1]; A9Y76_07865 [ANJ74442.1]; A9Y76_01870 [ANJ74351.1]; A9Y76_03195 [ANJ71542.1]
GT4 (4): A9Y76_12360 [ANJ73218.1]; A9Y76_04960 [ANJ74407.1]; A9Y76_04365 [ANJ71752.1]; A9Y76_03400 [ANJ71582.1]
GT9 (2): A9Y76_02730 [ANJ71460.1]; A9Y76_03435 [ANJ71588.1]
GT19 (1): A9Y76_08630 (fragment) [ANJ74457.1]
GT20 (1): A9Y76_19665 [ANJ74788.1]
GT25 (1): A9Y76_04385 [ANJ71756.1]
GT28 (2): A9Y76_15035 [ANJ73699.1]; A9Y76_02380 [ANJ71396.1]
GT30 (1): A9Y76_03440 [ANJ71589.1]
GT51 (3): A9Y76_08535 [ANJ72512.1]; A9Y76_14655 [ANJ73633.1]; A9Y76_15820 [ANJ73837.1]
GT83 (2): A9Y76_09150 [ANJ72621.1]; A9Y76_19375 [ANJ74741.1]
GT104 (1): A9Y76_10945 [ANJ74484.1]
GT119 (2): A9Y76_15040 [ANJ73700.1]; A9Y76_18165 [ANJ74260.1]
GT121 (2): A9Y76_04370 [ANJ71753.1]; A9Y76_02700 [ANJ71455.1]
GTnc (1): A9Y76_03390 [ANJ74377.1]
PL5 (1): A9Y76_16670 [ANJ73983.1]
PL7 (1): A9Y76_24040 [ANJ75564.1]
CE4 (2): A9Y76_01835 [ANJ71298.1]; A9Y76_04850 [ANJ71835.1]
CE11 (1): A9Y76_15000 [ANJ73693.1]
CBM48+GH13 (1): A9Y76_26025 [ANJ76227.1]
CBM50 (4): A9Y76_04710 [ANJ71813.1]; A9Y76_18135 [ANJ74254.1]; A9Y76_09705 [ANJ72726.1]; A9Y76_10305 [ANJ72833.1]